MapMan bin: Protein modification > phosphorylation > TKL protein kinase superfamily > protein kinase (RKF3)
Species: Digitaria exilis
Database: MapMan bin assignment (PLAZA 5.0)
Identifier: 18.4.1.23
Parent bin: Protein modification > phosphorylation > TKL protein kinase superfamily

Genes assigned to this bin (3):
- Dexi3A01G0023490
- Dexi3B01G0024200
- Dexi5B01G0034590
